Organism: Chenopodium quinoa
Source: MapMan bin assignment (PLAZA 5.0)

Genes assigned to this bin (1):
- LOC110685360 (ribosomal RNA small subunit methyltransferase, chloroplastic-like)

MapMan bin: Protein biosynthesis > ribosome biogenesis > rRNA biosynthesis > post-transcriptional rRNA modification > methylation > rRNA adenosine dimethylase (PFC)
Identifier: 17.1.1.2.1.3
Parent bin: Protein biosynthesis > ribosome biogenesis > rRNA biosynthesis > post-transcriptional rRNA modification > methylation
